Organism: Chlamydomonas reinhardtii
Source: MapMan bin assignment (PLAZA 5.0)

RDNA chromatin factor (1):
- CHLRE_06g275100v5 (uncharacterized protein)

RDNA transcriptional regulator (1):
CHLRE_04g218300v5

RDNA transcriptional regulator (1):
CHLRE_01g032250v5

MapMan bin: Protein biosynthesis > ribosome biogenesis > rRNA biosynthesis > rRNA transcription
Identifier: 17.1.1.1
Parent bin: Protein biosynthesis > ribosome biogenesis > rRNA biosynthesis
Child terms with annotated genes: Protein biosynthesis > ribosome biogenesis > rRNA biosynthesis > rRNA transcription > rDNA chromatin transcription factor (NCL) (1); Protein biosynthesis > ribosome biogenesis > rRNA biosynthesis > rRNA transcription > rDNA transcriptional regulator (NOF1) (1); Protein biosynthesis > ribosome biogenesis > rRNA biosynthesis > rRNA transcription > rDNA transcriptional regulator (MAS2) (1)
